Organism: Drosophila melanogaster
Category: Metabolite Pathway / Metabolic

Description:
Estrone (also known as oestrone) is a weak endogenous estrogen, a steroid and minor female sex hormone. Estrone is synthesized from cholesterol and secreted from gonads. Endoplasmic reticulum (ER) is the place that estrone undergoes primary metabolism. Estrone sulfate and estrone glucuronide are the conjugated product of estrone; and CYP450 can hydroxylate estrone into catechol estrogens. The enzyme catechol O-methyltransferase catalyzes the conversion of 2-hydroxyestrone into 2-methoxyestrone which is used to synthesize 2-methoxyestrone 3-glucuronide via the membrane-associated massive multimer UDP-glucuronosyltransferase 1-1. Estrone can also be reversibly converted into estradiol by estradiol 17-beta-dehydrogenase 1. This same enzyme can reversibly convert 16a-hydroxyestrone (synthesized from estrone via cytochrome P450 3A5) into estriol. Estriol is alternatively synthesized from estradiol via cytochrome P450 3A5.

Proteins:
Dehydrogenase/reductase SDR family protein 7-like (CG7601, Q9Y140); MIP25022p1 (St2, E0R912); UDP-glucuronosyltransferase (Ugt49B2, Q9VDA5); Cytochrome P450 18a1 (Cyp18a1, Q9VWR4); Probable cytochrome P450 9f2 (Cyp9f2, Q9VG82); Protein windbeutel (wbl, Q4V3T7); DnaJ homolog shv (shv, Q9VPQ2); Endoplasmic reticulum chaperone BiP (Hsc70-3, Q9VYU3); Protein disulfide-isomerase (Pdi, Q9VUL7); Protein disulfide-isomerase A6 homolog (CaBP1, Q9V438); Peptidyl-prolyl cis-trans isomerase (Cyp1, Q9VXH8); Protein O-mannosyl-transferase 2 (tw, O77437)

Metabolites:
16a-Hydroxyestrone; 2-Hydroxyestrone; 2-Methoxyestrone; 2-Methoxyestrone 3-glucuronide; Adenosine 3',5'-diphosphate; Estradiol; Estriol; Estrone; Estrone glucuronide; Estrone sulfate; Hydrogen Ion; NAD; NADH; NADP; NADPH; Oxygen; Phosphoadenosine phosphosulfate; S-Adenosylhomocysteine; S-Adenosylmethionine; Uridine 5'-diphosphate; Uridine diphosphate glucuronic acid; Water

Reactions and transport:
1. NADH + Oxygen + Estrone + Hydrogen Ion => Water + NAD + 2-Hydroxyestrone; catalysed by Cytochrome P450 18a1 (Cyp18a1); in Endoplasmic Reticulum Membrane
2. 2-Hydroxyestrone + S-Adenosylmethionine => S-Adenosylhomocysteine + 2-Methoxyestrone; in Cytosol
3. Uridine diphosphate glucuronic acid + 2-Methoxyestrone => Uridine 5'-diphosphate + 2-Methoxyestrone 3-glucuronide; catalysed by UDP-glucuronosyltransferase 1-1 (Ugt49B2, shv, Cyp1, wbl, Hsc70-3, tw, Pdi, CaBP1); EC 2.4.1.17; in Endoplasmic Reticulum Membrane
4. Hydrogen Ion + Estrone + NADPH <=> NADP + Estradiol; catalysed by Dehydrogenase/reductase SDR family protein 7-like (CG7601); EC 1.1.1.62; in Cytosol
5. Oxygen + Estradiol + NADPH + Hydrogen Ion => Water + Estriol + NADP; catalysed by Probable cytochrome P450 9f2 (Cyp9f2); in Endoplasmic Reticulum Membrane
6. Oxygen + NADPH + Estrone + Hydrogen Ion => Water + 16a-Hydroxyestrone + NADP; catalysed by Probable cytochrome P450 9f2 (Cyp9f2); in Endoplasmic Reticulum Membrane
7. Hydrogen Ion + NADH + 16a-Hydroxyestrone <=> Estriol + NAD; catalysed by Dehydrogenase/reductase SDR family protein 7-like (CG7601); in Cytosol
8. Phosphoadenosine phosphosulfate + Estrone => Adenosine 3',5'-diphosphate + Estrone sulfate; catalysed by Estrogen sulfotransferase (St2); EC 2.8.2.4; in Cytosol
9. Uridine diphosphate glucuronic acid + Estrone => Estrone glucuronide + Uridine 5'-diphosphate; catalysed by UDP-glucuronosyltransferase 1-1 (Ugt49B2, shv, Cyp1, wbl, Hsc70-3, tw, Pdi, CaBP1); EC 2.4.1.17; in Endoplasmic Reticulum Membrane

References:
PMID 10731132, PMID 12537568, PMID 12537572, PMID 9256362, PMID 17322555, PMID 12537569, PMID 8514184, PMID 7787847, PMID 22158613, PMID 9770267, PMID 1707759, PMID 15271988

Pathway: Estrone Metabolism (SMP0087422, PW088441)